L-homocysteine biosynthesis in Cyanidioschyzon merolae strain 10D

Class: Amino-acid biosynthesis. Proteins placed by automatic annotation (unreviewed entries).

Sub-pathway: L-homocysteine from S-adenosyl-L-homocysteine
Step 1 of 1: adenosylhomocysteinase (EC 3.13.2.1). Genes: CYME_CMB157C (M1UNI2)
  S-adenosyl-L-homocysteine + H2O = L-homocysteine + adenosine [RHEA:21708]
